Organism: Petunia axillaris
Source: MapMan bin assignment (PLAZA 5.0)

Genes assigned to this bin (4):
Peaxi162Scf00128g01776, Peaxi162Scf01168g00015, Peaxi162Scf00329g00715, Peaxi162Scf00314g00540

MapMan bin: Vesicle trafficking > post-Golgi trafficking > coat protein recruiting > ARF-GTPase activation > class I ARF-GAP protein
Identifier: 22.3.2.3.1
Parent bin: Vesicle trafficking > post-Golgi trafficking > coat protein recruiting > ARF-GTPase activation
